FLT4
Organism: Homo sapiens
Evidence: text mining, prediction, high-throughput screens or automatic expansion of pathway diagrams; not curated as such by hand
Identifier: P35916
Protein name: Vascular endothelial growth factor receptor 3

Text-mined or predicted regulation:
1. LYN (Tyrosine-protein kinase Lyn) acts on FLT4 [NetworKIN; PMID 17570479]
2. PROX1 (Prospero homeobox protein 1) induces transcription of FLT4 [ExTRI; PMID 18815287, 19210544, 19706680, 19901262, 21807940]
3. HR (Lysine-specific demethylase hairless) induces transcription of FLT4 [ExTRI; PMID 17948123]
4. NFATC1 (Nuclear factor of activated T-cells, cytoplasmic 1) induces transcription of FLT4 [ExTRI, GEREDB; PMID 19233265]
5. NR2F2 (COUP transcription factor 2) induces transcription of FLT4 [ExTRI; PMID 18815287]
6. RBPJ (Recombining binding protein suppressor of hairless) induces transcription of FLT4 [ExTRI; PMID 17948123]
7. Transcription factors without a cited paper, each regulates transcription of FLT4: CBX2, CXXC4, FOXP2, HSF1, PRDM14, ZNF263 [ReMap, DoRothEA confidence D]; CTCF, E2F1, ESR1, FOXA1, SOX2, TFAP2C [PAZAR, DoRothEA confidence D]; EP300 [ENCODE-distal]; MBD2 [HOCOMOCO, ReMap, DoRothEA confidence C]; NR2F1 [ARACNe-GTEx, ReMap, DoRothEA confidence C]